One subsystem of EMBL GEMs Devosia enhydra ATCC 23634, a genome-scale metabolic model of Devosia enhydra ATCC 23634: 3 reactions and 2 genes.
The model file names no subsystems; reactions are grouped by the subsystem or pathway that their identifiers have in BiGG, VMH, KEGG or MetaCyc, so a group may be only a fragment of its pathway.

1. Decaprenyl synthase, EC 2.5.1.91
   Farnesyl diphosphate + 7 Isopentenyl diphosphate -> 7 Diphosphate + All trans Decaprenyl diphosphate  (cytosol)
   Genes: WP_072339294.1

2. Undecaprenyl-diphosphate synthase
   Isopentenyl diphosphate + All trans Decaprenyl diphosphate -> Diphosphate + Undecaprenyl diphosphate  (cytosol)
   Genes: WP_072339294.1

3. 2C-methyl-D-erythritol 2,4 cyclodiphosphate dehydratase
   2-C-methyl-D-erythritol 2,4-cyclodiphosphate + H+ -> 1-hydroxy-2-methyl-2-(E)-butenyl 4-diphosphate + H2O  (cytosol)
   Genes: WP_072344866.1

Subsystem: Polyprenyl Metabolism